AGORA2 Clostridiales incertae sedis nov ERR2221283: Purine catabolism
Organism: Clostridiales incertae sedis nov ERR2221283
8 reactions and 6 genes.

1. 5-Nucleotidase (IMP) (NTD11), EC 3.1.3.5, 3.1.3.99
   H2O + IMP → Inosine + phosphate  (cytosol)
   Genes: Clostridiales_incertae_sedis_nov_ERR2221283.RAST.CDS.238 or Clostridiales_incertae_sedis_nov_ERR2221283.RAST.CDS.1198 or Clostridiales_incertae_sedis_nov_ERR2221283.RAST.CDS.16
   Rhea 27721; KEGG R01126; MetaNetX MNXR102030

2. Purine-Nucleoside Phosphorylase (Inosine) (PUNP5), EC 2.4.2.1, 2.4.2.15
   Inosine + phosphate ⇌ Hypoxanthine + alpha-D-Ribose 1-phosphate  (cytosol)
   Genes: Clostridiales_incertae_sedis_nov_ERR2221283.RAST.CDS.624
   Rhea 27649; KEGG R01863; MetaNetX MNXR103347

3. Purine-Nucleoside Phosphorylase (Deoxyinosine) (PUNP6), EC 2.4.2.1, 2.4.2.4
   Deoxyinosine + phosphate ⇌ 2-Deoxy-D-ribose 1-phosphate + Hypoxanthine  (cytosol)
   Genes: Clostridiales_incertae_sedis_nov_ERR2221283.RAST.CDS.624
   Rhea 27753; KEGG R02748; MetaNetX MNXR103348

4. Purine-Nucleoside Phosphorylase (Deoxyadenosine) (PUNP2), EC 2.4.2.1
   2-deoxyadenosine + phosphate ⇌ 2-Deoxy-D-ribose 1-phosphate + Adenine  (cytosol)
   Genes: Clostridiales_incertae_sedis_nov_ERR2221283.RAST.CDS.624
   Rhea 27745; KEGG R02557; MetaNetX MNXR103344

5. Purine-Nucleoside Phosphorylase (Deoxyguanosine) (PUNP4), EC 2.4.2.1, 2.4.2.4
   Deoxyguanosine + phosphate ⇌ 2-Deoxy-D-ribose 1-phosphate + Guanine  (cytosol)
   Genes: Clostridiales_incertae_sedis_nov_ERR2221283.RAST.CDS.624
   Rhea 27741; KEGG R01969; MetaNetX MNXR103346

6. Purine-Nucleoside Phosphorylase (Guanosine) (PUNP3), EC 2.4.2.1, 2.4.2.15
   Guanosine + phosphate ⇌ Guanine + alpha-D-Ribose 1-phosphate  (cytosol)
   Genes: Clostridiales_incertae_sedis_nov_ERR2221283.RAST.CDS.624
   Rhea 13236; KEGG R02147; MetaNetX MNXR103345

7. Xanthine phosphoribosyltransferase, reversible (XPPTr), EC 2.4.2.22, 2.4.2.8
   Diphosphate + Xanthosine 5-phosphate ⇌ 5-Phospho-alpha-D-ribose 1-diphosphate + Xanthine  (cytosol)
   Genes: Clostridiales_incertae_sedis_nov_ERR2221283.RAST.CDS.2262
   MetaNetX MNXR70076

8. Guanosine 5-Triphosphate Pyrophosphohydrolase (r0119), EC 3.6.1.19
   GTP + H2O → GMP + H+ + Diphosphate  (cytosol)
   Genes: Clostridiales_incertae_sedis_nov_ERR2221283.RAST.CDS.2317
   MetaNetX MNXR3897